Cofactor and Prosthetic Group Biosynthesis in Mycobacterium cosmeticum DSM 44829
Subsystem of EMBL GEMs Mycobacterium cosmeticum DSM 44829, a genome-scale metabolic model of Mycobacterium cosmeticum DSM 44829. It holds 123 reactions and 120 genes.
The model file names no subsystems; reactions are grouped by the subsystem or pathway that their identifiers have in BiGG, VMH, KEGG or MetaCyc, so a group may be only a fragment of its pathway.

1. 4-amino-4-deoxychorismate synthase, EC 2.6.1.85
   Chorismate + L-Glutamine => 4-amino-4-deoxychorismate + L-Glutamate  (cytosol)
   Genes: WP_036397161.1 and WP_036397917.1

2. 4-aminobenzoate synthase, EC 4.1.3.38
   4-amino-4-deoxychorismate => 4-Aminobenzoate + H+ + Pyruvate  (cytosol)
   Genes: WP_036397472.1 or WP_036403696.1

3. Dihydropteroate synthase, EC 2.5.1.15
   4-Aminobenzoate + 6-hydroxymethyl-dihydropterin pyrophosphate => Dihydropteroate + Diphosphate  (cytosol)
   Genes: WP_036398943.1 or WP_051561471.1

4. Dihydrofolate synthase, EC 6.3.2.17
   ATP + Dihydropteroate + L-Glutamate => ADP + 7,8-Dihydrofolate + H+ + Phosphate  (cytosol)
   Genes: WP_024452947.1

5. Dihydrofolate reductase, EC 1.5.1.3
   7,8-Dihydrofolate + H+ + Nicotinamide adenine dinucleotide phosphate - reduced <=> Nicotinamide adenine dinucleotide phosphate + 5,6,7,8-Tetrahydrofolate  (cytosol)
   Genes: WP_036403800.1 or WP_036404603.1

6. 1-deoxy-D-xylulose 5-phosphate synthase, EC 2.2.1.7
   Glyceraldehyde 3-phosphate + H+ + Pyruvate => CO2 + 1-deoxy-D-xylulose 5-phosphate  (cytosol)
   Genes: WP_024449787.1

7. 1-deoxy-D-xylulose reductoisomerase, EC 1.1.1.267
   1-deoxy-D-xylulose 5-phosphate + H+ + Nicotinamide adenine dinucleotide phosphate - reduced => 2-C-methyl-D-erythritol 4-phosphate + Nicotinamide adenine dinucleotide phosphate  (cytosol)
   Genes: WP_051561940.1

8. 2-C-methyl-D-erythritol 4-phosphate cytidylyltransferase, EC 2.7.7.60
   2-C-methyl-D-erythritol 4-phosphate + CTP + H+ => 4-(cytidine 5'-diphospho)-2-C-methyl-D-erythritol + Diphosphate  (cytosol)
   Genes: WP_051561425.1 or WP_084172379.1

9. 4-(cytidine 5'-diphospho)-2-C-methyl-D-erythritol kinase, EC 2.7.1.148
   4-(cytidine 5'-diphospho)-2-C-methyl-D-erythritol + ATP => 2-phospho-4-(cytidine 5'-diphospho)-2-C-methyl-D-erythritol + ADP + H+  (cytosol)
   Genes: WP_024455347.1

10. 2-C-methyl-D-erythritol 2,4-cyclodiphosphate synthase, EC 4.6.1.12
   2-phospho-4-(cytidine 5'-diphospho)-2-C-methyl-D-erythritol => 2-C-methyl-D-erythritol 2,4-cyclodiphosphate + CMP  (cytosol)
   Genes: WP_036397655.1

11. 2C-methyl-D-erythritol 2,4 cyclodiphosphate dehydratase
   2-C-methyl-D-erythritol 2,4-cyclodiphosphate + Nicotinamide adenine dinucleotide - reduced => 1-hydroxy-2-methyl-2-(E)-butenyl 4-diphosphate + H2O + Nicotinamide adenine dinucleotide  (cytosol)
   Genes: WP_036402990.1 or WP_036404101.1

12. 1-hydroxy-2-methyl-2-(E)-butenyl 4-diphosphate reductase (dmpp), EC 1.17.1.2
   H+ + 1-hydroxy-2-methyl-2-(E)-butenyl 4-diphosphate + Nicotinamide adenine dinucleotide - reduced => Dimethylallyl diphosphate + H2O + Nicotinamide adenine dinucleotide  (cytosol)
   Genes: WP_024450146.1 or WP_024451918.1

13. Dimethylallyltranstransferase, EC 2.5.1.1
   Dimethylallyl diphosphate + Isopentenyl diphosphate => Geranyl diphosphate + Diphosphate  (cytosol)
   Genes: WP_036396719.1 or WP_036401723.1

14. Geranyltranstransferase, EC 2.5.1.10
   Geranyl diphosphate + Isopentenyl diphosphate => Farnesyl diphosphate + Diphosphate  (cytosol)
   Genes: WP_024453271.1 or WP_036396719.1 or WP_036397028.1 or WP_036401723.1

15. Octaprenyl pyrophosphate synthase, EC 2.5.1.90
   Farnesyl diphosphate + 5 Isopentenyl diphosphate => All-trans-Octaprenyl diphosphate + 5 Diphosphate  (cytosol)
   Genes: WP_036401723.1

16. 1,4-dihydroxy-2-naphthoate octaprenyltransferase
   1,4-Dihydroxy-2-naphthoate + All-trans-Octaprenyl diphosphate => 2-Demethylmenaquinone 8 + CO2 + H+ + Diphosphate  (cytosol)
   Genes: WP_024450797.1

17. S-adenosylmethione:2-demethylmenaquinone methyltransferase
   2-Demethylmenaquinone 8 + S-Adenosyl-L-methionine => S-Adenosyl-L-homocysteine + H+ + Menaquinone 8  (cytosol)
   Genes: WP_036397852.1 or WP_036404618.1

18. Isopentenyl-diphosphate D-isomerase, EC 5.3.3.2
   Isopentenyl diphosphate <=> Dimethylallyl diphosphate  (cytosol)
   Genes: WP_036402880.1 or WP_051561814.1 or WP_081664439.1

19. 1-hydroxy-2-methyl-2-(E)-butenyl 4-diphosphate reductase (ipdp), EC 1.17.1.2
   H+ + 1-hydroxy-2-methyl-2-(E)-butenyl 4-diphosphate + Nicotinamide adenine dinucleotide - reduced => H2O + Isopentenyl diphosphate + Nicotinamide adenine dinucleotide  (cytosol)
   Genes: WP_024450146.1 or WP_024451918.1

20. Pyridoxine 5'-phosphate synthase
   1-deoxy-D-xylulose 5-phosphate + Nicotinamide adenine dinucleotide + O-Phospho-4-hydroxy-L-threonine => CO2 + H+ + 2 H2O + Nicotinamide adenine dinucleotide - reduced + Pyridoxine 5'-phosphate + Phosphate  (cytosol)

21. Pyridoxine 5'-phosphate oxidase, EC 1.4.3.5
   O2 + Pyridoxine 5'-phosphate => Hydrogen peroxide + Pyridoxal 5'-phosphate  (cytosol)
   Genes: WP_024452034.1

22. D-alanine transaminase
   D-Alanine + Pyridoxal 5'-phosphate => Pyridoxamine 5'-phosphate + Pyruvate  (cytosol)
   Genes: WP_036397018.1

23. Hypothetical enyme, EC 3.1.3.74
   H2O + Pyridoxamine 5'-phosphate => Phosphate + Pyridoxamine  (cytosol)
   Genes: WP_024452909.1

24. Pyridoxamine 5'-phosphate oxidase, EC 1.4.3.5
   H2O + O2 + Pyridoxamine 5'-phosphate => Hydrogen peroxide + Ammonium + Pyridoxal 5'-phosphate  (cytosol)
   Genes: WP_024452034.1

25. Alanine transaminase
   L-Alanine + Pyridoxal 5'-phosphate => Pyridoxamine 5'-phosphate + Pyruvate  (cytosol)
   Genes: WP_036397018.1

26. Pyridoxal 5-phosphate phosphatase, EC 3.1.3.74
   H2O + Pyridoxal 5'-phosphate => Phosphate + Pyridoxal  (cytosol)
   Genes: WP_024452909.1 or WP_036397837.1

27. Pyridoxal kinase, EC 2.7.1.35
   ATP + Pyridoxal => ADP + H+ + Pyridoxal 5'-phosphate  (cytosol)

28. Pyridoxine 5-phosphate phosphatase, EC 3.1.3.74
   H2O + Pyridoxine 5'-phosphate => Phosphate + Pyridoxine  (cytosol)
   Genes: WP_024452909.1

29. Thiazole phosphate synthesis
   ATP + L-Cysteine + 1-deoxy-D-xylulose 5-phosphate + L-Tyrosine => 4-Methyl-5-(2-phosphoethyl)-thiazole + L-Alanine + AMP + CO2 + H+ + H2O + Diphosphate + 4-Hydroxy-benzyl alcohol  (cytosol)
   Genes: WP_024451685.1 or WP_036401099.1 or WP_036401102.1

30. Thiamine-phosphate diphosphorylase, EC 2.5.1.3
   2-Methyl-4-amino-5-hydroxymethylpyrimidine diphosphate + 4-Methyl-5-(2-phosphoethyl)-thiazole + H+ => Diphosphate + Thiamin monophosphate  (cytosol)
   Genes: WP_036401096.1

31. Thiamine-phosphate kinase, EC 2.7.4.16
   ATP + Thiamin monophosphate => ADP + Thiamine diphosphate  (cytosol)
   Genes: WP_036402252.1 or WP_036402833.1

32. 2-oxoglutarate decarboxylase, EC 4.1.1.71
   2-Oxoglutarate + H+ + Thiamine diphosphate => CO2 + Succinate semialdehyde-thiamin diphosphate anion  (cytosol)
   Genes: WP_036404134.1

33. 2-succinyl-6-hydroxy-2,4-cyclohexadiene 1-carboxylate synthase
   Isochorismate + Succinate semialdehyde-thiamin diphosphate anion => 2-Succinyl-6-hydroxy-2,4-cyclohexadiene-1-carboxylate + Pyruvate + Thiamine diphosphate  (cytosol)
   Genes: WP_036404134.1

34. O-succinylbenzoate-CoA synthase, EC 4.2.1.113
   2-Succinyl-6-hydroxy-2,4-cyclohexadiene-1-carboxylate => H2O + O-Succinylbenzoate  (cytosol)
   Genes: WP_036397352.1 or WP_036401437.1

35. O-succinylbenzoate-CoA ligase, EC 6.2.1.26
   ATP + Coenzyme A + O-Succinylbenzoate => AMP + Diphosphate + O-Succinylbenzoyl-CoA  (cytosol)
   Genes: WP_005061033.1 or WP_084172640.1

36. Naphthoate synthase, EC 4.1.3.36
   O-Succinylbenzoyl-CoA => Coenzyme A + 1,4-Dihydroxy-2-naphthoate  (cytosol)
   Genes: WP_036401402.1 or WP_036403311.1

37. Gamma-glutamylcysteine synthetase, EC 6.3.2.2
   ATP + L-Cysteine + L-Glutamate => ADP + Gamma-L-Glutamyl-L-cysteine + H+ + Phosphate  (cytosol)
   Genes: WP_084172560.1

38. Glutathione synthetase, EC 6.3.2.3
   ATP + Gamma-L-Glutamyl-L-cysteine + Glycine => ADP + Reduced glutathione + H+ + Phosphate  (cytosol)

39. Formaldehyde glutathione ligase (spontaneous), EC 4.4.1.22
   Formaldehyde + Reduced glutathione <=> Hydroxymethylglutathione  (cytosol)
   Genes: none (spontaneous)

40. Formaldehyde dehydrogenase, EC 1.1.1, 1.1.1.284
   Hydroxymethylglutathione + Nicotinamide adenine dinucleotide <=> S-Formylglutathione + H+ + Nicotinamide adenine dinucleotide - reduced  (cytosol)
   Genes: WP_036404273.1

41. S-Formylglutathione hydralase, EC 3.1.2.12
   S-Formylglutathione + H2O => Formate + Reduced glutathione + H+  (cytosol)
   Genes: WP_051561295.1

42. Glutathione oxidoreductase, EC 1.8.1.7
   Oxidized glutathione + H+ + Nicotinamide adenine dinucleotide phosphate - reduced <=> 2 Reduced glutathione + Nicotinamide adenine dinucleotide phosphate  (cytosol)
   Genes: WP_024453549.1 or WP_036403025.1

43. Glutamyl-tRNA synthetase, EC 6.1.1.24
   ATP + L-Glutamate + TRNA (Glu) => AMP + L-Glutamyl-tRNA(Glu) + Diphosphate  (cytosol)
   Genes: WP_036397789.1

44. Glutamyl-tRNA reductase, EC 1.2.1.70
   L-Glutamyl-tRNA(Glu) + H+ + Nicotinamide adenine dinucleotide phosphate - reduced => L-Glutamate 1-semialdehyde + Nicotinamide adenine dinucleotide phosphate + TRNA (Glu)  (cytosol)
   Genes: WP_036401297.1

45. Glutamate-1-semialdehyde aminotransferase, EC 5.4.3.8
   L-Glutamate 1-semialdehyde <=> 5-Amino-4-oxopentanoate  (cytosol)
   Genes: WP_036401338.1

46. Porphobilinogen synthase, EC 4.2.1.24
   2 5-Amino-4-oxopentanoate => H+ + 2 H2O + Porphobilinogen  (cytosol)
   Genes: WP_036401303.1

47. Hydroxymethylbilane synthase, EC 4.3.1.8
   H2O + 4 Porphobilinogen => Hydroxymethylbilane + 4 Ammonium  (cytosol)
   Genes: WP_036401299.1

48. Uroporphyrinogen-III synthase, EC 4.2.1.75
   Hydroxymethylbilane => H2O + Uroporphyrinogen III  (cytosol)
   Genes: WP_024455941.1

49. Uroporphyrinogen methyltransferase, EC 2.1.1.107
   2 S-Adenosyl-L-methionine + Uroporphyrinogen III => 2 S-Adenosyl-L-homocysteine + Dihydrosirohydrochlorin + H+  (cytosol)
   Genes: WP_036404586.1

50. Sirohydrochlorin dehydrogenase (NAD), EC 1.3.1.76
   Dihydrosirohydrochlorin + Nicotinamide adenine dinucleotide => H+ + Nicotinamide adenine dinucleotide - reduced + Sirohydrochlorin  (cytosol)
   Genes: WP_036404586.1

51. Sirohydrochlorin ferrochelatase, EC 4.99.1.4
   Fe2+ + Sirohydrochlorin => 3 H+ + Siroheme  (cytosol)
   Genes: WP_036404586.1

52. SHCHD3
   Dihydrosirohydrochlorin + Nicotinamide adenine dinucleotide => H+ + Nicotinamide adenine dinucleotide - reduced + Sirohydrochlorin 2  (cytosol)
   Genes: WP_036404586.1

53. Uroporphyrinogen decarboxylase (uroporphyrinogen III), EC 4.1.1.37
   4 H+ + Uroporphyrinogen III => 4 CO2 + Coproporphyrinogen III  (cytosol)
   Genes: WP_036403224.1

54. Coproporphyrinogen oxidase (O2 required), EC 1.3.3.3
   Coproporphyrinogen III + 2 H+ + O2 => 2 CO2 + 2 H2O + Protoporphyrinogen IX  (cytosol)
   Genes: WP_036396199.1

55. Protoporphyrinogen oxidase (aerobic), EC 1.3.3.4
   1.5 O2 + Protoporphyrinogen IX => 3 H2O + Protoporphyrin  (cytosol)
   Genes: WP_036403226.1

56. Ferrochelatase, EC 4.99.1.1
   Fe2+ + Protoporphyrin => 2 H+ + Protoheme  (cytosol)
   Genes: WP_036399699.1

57. O-Phospho-4-hydroxy-L-threonine:2-oxoglutarate aminotransferase, EC 2.6.1.52
   L-Glutamate + 2-Oxo-3-hydroxy-4-phosphobutanoate <=> 2-Oxoglutarate + O-Phospho-4-hydroxy-L-threonine  (cytosol)
   Genes: WP_036398819.1

58. 4-Hydroxy-L-threonine synthase, EC 4.2.3.1
   H2O + O-Phospho-4-hydroxy-L-threonine => 4-Hydroxy-L-threonine + Phosphate  (cytosol)
   Genes: WP_036395861.1

59. 4-Hydroxy-L-threonine kinase, EC 2.7.1
   4-Hydroxy-L-threonine + ATP => ADP + H+ + O-Phospho-4-hydroxy-L-threonine  (cytosol)

60. S-adenosylmethione:2-demthylmenaquinole methyltransferase (menaquinone 8), EC 2.1.1.163
   2-Demethylmenaquinol 8 + S-Adenosyl-L-methionine => S-Adenosyl-L-homocysteine + H+ + Menaquinol 8  (cytosol)
   Genes: WP_036400007.1 or WP_036404618.1

61. Aspartate 1-decarboxylase, EC 4.1.1.15
   L-Aspartate + H+ => Beta-Alanine + CO2  (cytosol)
   Genes: WP_024455713.1

62. Pantothenate synthase, EC 6.3.2.1
   Beta-Alanine + ATP + (R)-Pantoate => AMP + H+ + (R)-Pantothenate + Diphosphate  (cytosol)
   Genes: WP_036397665.1

63. Pantothenate kinase, EC 2.7.1.33
   ATP + (R)-Pantothenate => D-4'-Phosphopantothenate + ADP + H+  (cytosol)
   Genes: WP_024450171.1 or WP_036397664.1

64. Phosphopantothenate-cysteine ligase, EC 6.3.2.5
   D-4'-Phosphopantothenate + CTP + L-Cysteine => N-((R)-4-Phosphopantothenoyl)-L-cysteine + CMP + H+ + Diphosphate  (cytosol)
   Genes: WP_036403739.1

65. Phosphopantothenoylcysteine decarboxylase, EC 4.1.1.36
   N-((R)-4-Phosphopantothenoyl)-L-cysteine + H+ => CO2 + Pantetheine 4'-phosphate  (cytosol)
   Genes: WP_036403739.1

66. Pantetheine-phosphate adenylyltransferase, EC 2.7.7.3
   ATP + H+ + Pantetheine 4'-phosphate => Dephospho-CoA + Diphosphate  (cytosol)
   Genes: WP_036402859.1

67. Dephospho-CoA kinase, EC 2.7.1.24
   ATP + Dephospho-CoA => ADP + Coenzyme A + H+  (cytosol)
   Genes: WP_024451916.1

68. L-aspartate oxidase, EC 1.5.99
   L-Aspartate + Fumarate => H+ + Iminoaspartate + Succinate  (cytosol)
   Genes: WP_036399795.1

69. Quinolinate synthase, EC 2.5.1.72
   Dihydroxyacetone phosphate + Iminoaspartate => 2 H2O + Phosphate + Quinolinate  (cytosol)
   Genes: WP_036399792.1

70. Nicotinate-nucleotide diphosphorylase (carboxylating), EC 2.4.2.19
   2 H+ + 5-Phospho-alpha-D-ribose 1-diphosphate + Quinolinate => CO2 + Nicotinate D-ribonucleotide + Diphosphate  (cytosol)
   Genes: WP_036399798.1

71. Biotin synthase (ala-L producing)
   L-Cysteine + Dethiobiotin => L-Alanine + Biotin + 2 H+  (cytosol)
   Genes: WP_024453997.1

72. Biotin synthase, EC 2.8.1.6
   Dethiobiotin + 2 Sulfur <=> Biotin + Hydrogen sulfide  (cytosol)
   Genes: WP_024453997.1

73. Cobinamide adenyltransferase, EC 2.5.1.17
   ATP + Cobinamide + H+ <=> Adenosyl cobinamide + Inorganic triphosphate  (cytosol)
   Genes: WP_036403032.1

74. Cob(I)alamin adenosyltransferase, EC 2.5.1.17
   ATP + Cob(I)alamin + H+ <=> Adenosylcobalamin + Inorganic triphosphate  (cytosol)
   Genes: WP_036403032.1

75. Cobinamide adenyltransferase
   ATP + Cobinamide + H2O => Adenosyl cobinamide + Phosphate + Diphosphate  (cytosol)

76. Cob(I)alamin adenosyltransferase, EC 2.5.1.17
   ATP + Cob(I)alamin + H2O => Adenosylcobalamin + Phosphate + Diphosphate  (cytosol)

77. Cyclic pyranopterin monophosphate synthase, EC 4.1.99.18
   GTP + H2O => Cyclic pyranopterin monophosphate + Diphosphate  (cytosol)
   Genes: (WP_024449956.1 and WP_024454345.1) or (WP_024449956.1 and WP_036397385.1)

78. Molybdopterin synthase
   Cyclic pyranopterin monophosphate + Cu2+ + 2 MoaD Protein with thiocarboxylate => 5 H+ + 2 MoaD Protein with carboxylate + Molybdopterin  (cytosol)

79. Molybdopterin synthase sulfurylase
   ATP + H+ + MoaD Protein with carboxylate => MoaD Protein with bound AMP + Diphosphate  (cytosol)
   Genes: WP_036402599.1

80. MoaD sulfuration (nadh, assumed)
   IscS with bound sulfur + MoaD Protein with bound AMP + Nicotinamide adenine dinucleotide - reduced => AMP + IscS sulfur acceptor protein + MoaD Protein with thiocarboxylate + Nicotinamide adenine dinucleotide  (cytosol)

81. ISC Cysteine desulfuration
   L-Cysteine + IscS sulfur acceptor protein => L-Alanine + IscS with bound sulfur  (cytosol)
   Genes: WP_036402771.1

82. Molybdopterin adenylyltransferase, EC 2.7.7.75
   ATP + H+ + Molybdopterin => Adenylated molybdopterin + Diphosphate  (cytosol)
   Genes: WP_024449955.1

83. Bis-molybdenum cofactor synthase
   Molybdenum cofactor + Adenylated molybdopterin => AMP + Bis-molybdenum cofactor + Cu2+  (cytosol)
   Genes: WP_036397220.1 or WP_036401214.1

84. Bis-molybdopterin guanine dinucleotide synthase (single GDP)
   Bis-molybdenum cofactor + GTP + H+ => Bis-molybdopterin mono-guanine dinucleotide + Diphosphate  (cytosol)
   Genes: WP_084172387.1

85. Bis-molybdopterin guanine dinucleotide synthase
   Bis-molybdopterin mono-guanine dinucleotide + GTP + H+ => Bis-molybdopterin guanine dinucleotide + Diphosphate  (cytosol)
   Genes: WP_084172387.1

86. Molybdenum cofactor synthase
   2 H+ + Molybdate + Adenylated molybdopterin => AMP + Cu2+ + H2O + Molybdenum cofactor  (cytosol)
   Genes: WP_036397220.1 or WP_036401214.1

87. 3,4-Dihydroxy-2-butanone-4-phosphate synthase, EC 4.1.99.12
   D-Ribulose 5-phosphate => 3,4-dihydroxy-2-butanone 4-phosphate + Formate + H+  (cytosol)
   Genes: WP_036400014.1

88. Riboflavin synthase, EC 2.5.1.78
   4-(1-D-Ribitylamino)-5-aminouracil + 3,4-dihydroxy-2-butanone 4-phosphate => 6,7-Dimethyl-8-(1-D-ribityl)lumazine + 2 H2O + Phosphate  (cytosol)
   Genes: WP_036403770.1 and WP_036403774.1

89. Riboflavin synthase, EC 2.5.1.9
   2 6,7-Dimethyl-8-(1-D-ribityl)lumazine => 4-(1-D-Ribitylamino)-5-aminouracil + Riboflavin  (cytosol)
   Genes: WP_036403770.1 and WP_036403774.1

90. Riboflavin kinase, EC 2.7.1.26
   ATP + Riboflavin => ADP + FMN + H+  (cytosol)
   Genes: WP_024454058.1 or WP_036400421.1

91. FMN adenylyltransferase, EC 2.7.7.2
   ATP + FMN + H+ => Flavin adenine dinucleotide oxidized + Diphosphate  (cytosol)
   Genes: WP_024454058.1

92. FMN reductase, EC 1.5.1.42
   FMN + H+ + Nicotinamide adenine dinucleotide - reduced => Reduced FMN + Nicotinamide adenine dinucleotide  (cytosol)
   Genes: WP_036398834.1

93. Erythrose 4-phosphate dehydrogenase, EC 1.2.1.72
   D-Erythrose 4-phosphate + H2O + Nicotinamide adenine dinucleotide <=> 4-Phospho-D-erythronate + 2 H+ + Nicotinamide adenine dinucleotide - reduced  (cytosol)

94. Erythronate 4-phosphate (4per) dehydrogenase, EC 1.1.1.290
   4-Phospho-D-erythronate + Nicotinamide adenine dinucleotide <=> H+ + Nicotinamide adenine dinucleotide - reduced + 2-Oxo-3-hydroxy-4-phosphobutanoate  (cytosol)

95. FAD reductase, EC 1.5.1.45
   Flavin adenine dinucleotide oxidized + H+ + Nicotinamide adenine dinucleotide - reduced => Flavin adenine dinucleotide reduced + Nicotinamide adenine dinucleotide  (cytosol)
   Genes: WP_084172407.1

96. GDP diphosphokinase, EC 2.7.6.5
   ATP + GDP => AMP + H+ + Guanosine 3',5'-bis(diphosphate)  (cytosol)

97. Guanosine-3',5'-bis(diphosphate) 3'-diphosphatase, EC 3.1.7.2
   H2O + Guanosine 3',5'-bis(diphosphate) => GDP + Diphosphate  (cytosol)
   Genes: WP_036397129.1

98. GTP cyclohydrolase I, EC 3.5.4.16
   GTP + H2O => 2-Amino-4-hydroxy-6-(erythro-1,2,3-trihydroxypropyl)dihydropteridine triphosphate + Formate + H+  (cytosol)
   Genes: WP_036398945.1

99. Dihydroneopterin triphosphate pyrophosphatase, EC 3.6.1.67
   2-Amino-4-hydroxy-6-(erythro-1,2,3-trihydroxypropyl)dihydropteridine triphosphate + H2O => Dihydroneopterin monophosphate + H+ + Diphosphate  (cytosol)
   Genes: WP_024451496.1 or WP_036396147.1 or WP_036397988.1 or WP_073678209.1

100. Dihydroneopterin monophosphate dephosphorylase, EC 3.6.1.-
   Dihydroneopterin monophosphate + H2O => Dihydroneopterin + Phosphate  (cytosol)
   Genes: WP_024451496.1 or WP_036396724.1 or WP_036397988.1 or WP_073678209.1

101. Dihydroneopterin aldolase reversible, EC 4.1.2.25
   Dihydroneopterin <=> 6-hydroxymethyl dihydropterin + Glycolaldehyde  (cytosol)
   Genes: WP_036397670.1

102. 6-hydroxymethyl-dihydropterin pyrophosphokinase, EC 2.7.6.3
   6-hydroxymethyl dihydropterin + ATP => 6-hydroxymethyl-dihydropterin pyrophosphate + AMP + H+  (cytosol)

103. GTP cyclohydrolase II (25drapp), EC 3.5.4.25
   GTP + 3 H2O => 2,5-Diamino-6-(ribosylamino)-4-(3H)-pyrimidinone 5'-phosphate + Formate + 2 H+ + Diphosphate  (cytosol)

104. Diaminohydroxyphosphoribosylaminopryrimidine deaminase (25drapp), EC 3.5.4.26
   2,5-Diamino-6-(ribosylamino)-4-(3H)-pyrimidinone 5'-phosphate + H+ + H2O => 5-Amino-6-(5'-phosphoribosylamino)uracil + Ammonium  (cytosol)
   Genes: WP_036403766.1

105. 5-amino-6-(5-phosphoribosylamino)uracil reductase, EC 1.1.1.193
   5-Amino-6-(5'-phosphoribosylamino)uracil + H+ + Nicotinamide adenine dinucleotide phosphate - reduced => 5-Amino-6-(5'-phosphoribitylamino)uracil + Nicotinamide adenine dinucleotide phosphate  (cytosol)
   Genes: WP_036404649.1

106. Pyrimidine phosphatase, EC 3.1.3.-
   5-Amino-6-(5'-phosphoribitylamino)uracil + H2O => 4-(1-D-Ribitylamino)-5-aminouracil + Phosphate  (cytosol)

107. GTP diphosphokinase, EC 2.7.6.5
   ATP + GTP => AMP + Guanosine 3'-diphosphate 5'-triphosphate + H+  (cytosol)
   Genes: WP_036404903.1

108. Guanosine 3'-diphosphate 5'-triphosphate 3'-diphosphatase, EC 3.1.7.2
   Guanosine 3'-diphosphate 5'-triphosphate + H2O => GTP + Diphosphate  (cytosol)
   Genes: WP_036397129.1

109. Hydroxymethylpyrimidine kinase (ATP), EC 2.7.1.49
   4-Amino-5-hydroxymethyl-2-methylpyrimidine + ATP => 4-Amino-2-methyl-5-phosphomethylpyrimidine + ADP + H+  (cytosol)
   Genes: WP_036401144.1

110. Phosphomethylpyrimidine kinase, EC 2.7.4.7
   4-Amino-2-methyl-5-phosphomethylpyrimidine + ATP => 2-Methyl-4-amino-5-hydroxymethylpyrimidine diphosphate + ADP  (cytosol)
   Genes: WP_036401144.1

111. Isochorismate synthase, EC 5.4.4.2
   Chorismate <=> Isochorismate  (cytosol)
   Genes: WP_036402229.1

112. Isochorismatase, EC 3.3.2.1
   H2O + Isochorismate => 2,3-Dihydro-2,3-dihydroxybenzoate + Pyruvate  (cytosol)

113. 2,3-dihydro-2,3-dihydroxybenzoate dehydrogenase, EC 1.3.1.28
   2,3-Dihydro-2,3-dihydroxybenzoate + Nicotinamide adenine dinucleotide <=> 2,3-Dihydroxybenzoate + H+ + Nicotinamide adenine dinucleotide - reduced  (cytosol)
   Genes: WP_036397529.1 or WP_036403438.1 or WP_084172510.1

114. 2,3-dihydroxybenzoate adenylate synthase, EC 2.7.7.58
   2,3-Dihydroxybenzoate + ATP + H+ => (2,3-Dihydroxybenzoyl)adenylate + Diphosphate  (cytosol)

115. Enterochelin synthase
   3 (2,3-Dihydroxybenzoyl)adenylate + 3 L-seryl-AMP => 6 AMP + Enterochelin + 9 H+  (cytosol)
   Genes: WP_036404343.1

116. 3-methyl-2-oxobutanoate hydroxymethyltransferase, EC 2.1.2.11
   3-Methyl-2-oxobutanoate + H2O + 5,10-Methylenetetrahydrofolate => 2-Dehydropantoate + 5,6,7,8-Tetrahydrofolate  (cytosol)
   Genes: WP_024454264.1

117. 2-dehydropantoate 2-reductase, EC 1.1.1.169
   2-Dehydropantoate + H+ + Nicotinamide adenine dinucleotide phosphate - reduced => Nicotinamide adenine dinucleotide phosphate + (R)-Pantoate  (cytosol)
   Genes: WP_036403674.1

118. NAD diphosphatase, EC 3.6.1.9
   H2O + Nicotinamide adenine dinucleotide => AMP + 2 H+ + NMN  (cytosol)
   Genes: WP_036402268.1 or WP_084172687.1

119. NMN nucleosidase, EC 3.2.2.14
   H2O + NMN => H+ + Nicotinamide + Alpha-D-Ribose 5-phosphate  (cytosol)

120. Nicotinamidase, EC 3.5.1.19
   H2O + Nicotinamide => Nicotinate + Ammonium  (cytosol)
   Genes: WP_024455089.1 or WP_036398161.1 or WP_036399972.1

121. Nicotinic acid mononucleotide pyrophosphorylase, EC 6.3.4.21
   ATP + H2O + Nicotinate + 5-Phospho-alpha-D-ribose 1-diphosphate => ADP + Nicotinate D-ribonucleotide + Phosphate + Diphosphate  (cytosol)
   Genes: WP_084172411.1

122. NAD kinase, EC 2.7.1.23
   ATP + Nicotinamide adenine dinucleotide => ADP + H+ + Nicotinamide adenine dinucleotide phosphate  (cytosol)
   Genes: WP_024449659.1

123. (L-seryl)adenylate synthase
   ATP + H+ + L-Serine <=> Diphosphate + L-seryl-AMP  (cytosol)
   Genes: WP_036397690.1